# Valine, leucine and isoleucine degradation - Paralcaligenes sp. KSB-10
KEGG pathway park00280
Organism: Paralcaligenes sp. KSB-10 (Prokaryotes > Bacteria > Betaproteobacteria > Paralcaligenes)
The steps and any description are KEGG's general ones. This genome's genes are matched to them by orthology.
Class: Metabolism > Amino acid metabolism

Leucine degradation, leucine => acetoacetate + acetyl-CoA (module M00036, partly present)
Step 1: L-Leucine <=> 4-Methyl-2-oxopentanoate. L-Leucine + 2-Oxoglutarate <=> 4-Methyl-2-oxopentanoate + L-Glutamate (R01090, EC 2.6.1.42). Catalysed by branched-chain amino acid aminotransferase: LSG25_10350.
Step 2: 4-Methyl-2-oxopentanoate + Enzyme N6-(lipoyl)lysine => [Dihydrolipoyllysine-residue (2-methylpropanoyl)transferase] S-(3-methylbutanoyl)dihydrolipoyllysine. 4-Methyl-2-oxopentanoate + Thiamin diphosphate <=> 3-Methyl-1-hydroxybutyl-ThPP + CO2 (R07601, EC 1.2.4.4). Catalysed by 2-oxoisovalerate dehydrogenase E1 component subunit alpha: LSG25_01395; 2-oxoisovalerate dehydrogenase E1 component subunit beta: LSG25_01400. Then: 3-Methyl-1-hydroxybutyl-ThPP + Enzyme N6-(lipoyl)lysine <=> [Dihydrolipoyllysine-residue (2-methylpropanoyl)transferase] S-(3-methylbutanoyl)dihydrolipoyllysine + Thiamin diphosphate (R07602, EC 1.2.4.4). Catalysed by 2-oxoisovalerate dehydrogenase E1 component subunit alpha: LSG25_01395; 2-oxoisovalerate dehydrogenase E1 component subunit beta: LSG25_01400.
Step 3: [Dihydrolipoyllysine-residue (2-methylpropanoyl)transferase] S-(3-methylbutanoyl)dihydrolipoyllysine => 3-Methylbutanoyl-CoA + Enzyme N6-(dihydrolipoyl)lysine. 3-Methylbutanoyl-CoA + Enzyme N6-(dihydrolipoyl)lysine <=> CoA + [Dihydrolipoyllysine-residue (2-methylpropanoyl)transferase] S-(3-methylbutanoyl)dihydrolipoyllysine (R04097, EC 2.3.1.168). Catalysed by 2-oxoisovalerate dehydrogenase E2 component (dihydrolipoyl transacylase): LSG25_01405.
Step 4: Enzyme N6-(dihydrolipoyl)lysine => Enzyme N6-(lipoyl)lysine. Enzyme N6-(dihydrolipoyl)lysine + NAD+ <=> Enzyme N6-(lipoyl)lysine + NADH + H+ (R07618, EC 1.8.1.4). Catalysed by dihydrolipoyl dehydrogenase: lpdA (LSG25_09045), lpdA (LSG25_03075), LSG25_03115.
Step 5: From the product of step 3: 3-Methylbutanoyl-CoA => 3-Methylcrotonyl-CoA. 3-Methylbutanoyl-CoA + FAD <=> 3-Methylcrotonyl-CoA + FADH2 (R04095, EC 1.3.8.4, 1.3.8.7). Catalysed by acyl-CoA dehydrogenase: LSG25_07075, LSG25_11660, LSG25_12030, LSG25_00355, LSG25_02080; isovaleryl-CoA dehydrogenase: LSG25_15285.
Step 6: 3-Methylcrotonyl-CoA => 3-Methylglutaconyl-CoA. ATP + 3-Methylcrotonyl-CoA + HCO3- <=> ADP + Orthophosphate + 3-Methylglutaconyl-CoA (R04138, EC 6.4.1.4). Catalysed by 3-methylcrotonyl-CoA carboxylase alpha subunit: LSG25_15305, LSG25_19785; 3-methylcrotonyl-CoA carboxylase beta subunit: LSG25_15300.
Step 7: 3-Methylglutaconyl-CoA <=> (S)-3-Hydroxy-3-methylglutaryl-CoA. Reaction R02085. No gene is listed for this step.
Step 8: (S)-3-Hydroxy-3-methylglutaryl-CoA => Acetoacetate. (S)-3-Hydroxy-3-methylglutaryl-CoA <=> Acetyl-CoA + Acetoacetate (R01360, EC 4.1.3.4). Catalysed by hydroxymethylglutaryl-CoA lyase: LSG25_12510, LSG25_14945, LSG25_19750, LSG25_00405.

Further reactions
- (R)-Methylmalonyl-CoA <=> Succinyl-CoA (R00833, EC 5.4.99.2). Catalysed by methylmalonyl-CoA mutase, N-terminal domain: LSG25_18350; methylmalonyl-CoA mutase, C-terminal domain: LSG25_18355.
- 3-Methyl-2-oxobutanoic acid + Thiamin diphosphate => 2-Methyl-1-hydroxypropyl-ThPP. 3-Methyl-2-oxobutanoic acid + Thiamin diphosphate <=> 2-Methyl-1-hydroxypropyl-ThPP + CO2 (R07599, EC 1.2.4.4). Catalysed by 2-oxoisovalerate dehydrogenase E1 component subunit alpha: LSG25_01395; 2-oxoisovalerate dehydrogenase E1 component subunit beta: LSG25_01400.
- 2-Methyl-1-hydroxypropyl-ThPP + Enzyme N6-(lipoyl)lysine <=> [Dihydrolipoyllysine-residue (2-methylpropanoyl)transferase] S-(2-methylpropanoyl)dihydrolipoyllysine + Thiamin diphosphate (R07600, EC 1.2.4.4). Catalysed by 2-oxoisovalerate dehydrogenase E1 component subunit alpha: LSG25_01395; 2-oxoisovalerate dehydrogenase E1 component subunit beta: LSG25_01400.
- (S)-3-Methyl-2-oxopentanoic acid + Thiamin diphosphate => 2-Methyl-1-hydroxybutyl-ThPP. (S)-3-Methyl-2-oxopentanoic acid + Thiamin diphosphate <=> 2-Methyl-1-hydroxybutyl-ThPP + CO2 (R07603, EC 1.2.4.4). Catalysed by 2-oxoisovalerate dehydrogenase E1 component subunit alpha: LSG25_01395; 2-oxoisovalerate dehydrogenase E1 component subunit beta: LSG25_01400.
- Enzyme N6-(lipoyl)lysine + 2-Methyl-1-hydroxybutyl-ThPP => [Dihydrolipoyllysine-residue (2-methylpropanoyl)transferase] S-(2-methylbutanoyl)dihydrolipoyllysine + Thiamin diphosphate. 2-Methyl-1-hydroxybutyl-ThPP + Enzyme N6-(lipoyl)lysine <=> [Dihydrolipoyllysine-residue (2-methylpropanoyl)transferase] S-(2-methylbutanoyl)dihydrolipoyllysine + Thiamin diphosphate (R07604, EC 1.2.4.4). Catalysed by 2-oxoisovalerate dehydrogenase E1 component subunit alpha: LSG25_01395; 2-oxoisovalerate dehydrogenase E1 component subunit beta: LSG25_01400.
- [Dihydrolipoyllysine-residue (2-methylpropanoyl)transferase] S-(2-methylbutanoyl)dihydrolipoyllysine => (S)-2-Methylbutanoyl-CoA + Enzyme N6-(dihydrolipoyl)lysine. (S)-2-Methylbutanoyl-CoA + Enzyme N6-(dihydrolipoyl)lysine <=> CoA + [Dihydrolipoyllysine-residue (2-methylpropanoyl)transferase] S-(2-methylbutanoyl)dihydrolipoyllysine (R03174, EC 2.3.1.168). Catalysed by 2-oxoisovalerate dehydrogenase E2 component (dihydrolipoyl transacylase): LSG25_01405.
- (S)-2-Methylbutanoyl-CoA => 2-Methylbut-2-enoyl-CoA. (S)-2-Methylbutanoyl-CoA + Acceptor <=> 2-Methylbut-2-enoyl-CoA + Reduced acceptor (R03172, EC 1.3.8.5, 1.3.8.7). Catalysed by acyl-CoA dehydrogenase: LSG25_07075, LSG25_11660, LSG25_12030, LSG25_00355, LSG25_02080; short-chain 2-methylacyl-CoA dehydrogenase: LSG25_06695.
- 2-Methylbut-2-enoyl-CoA => (2S,3S)-3-Hydroxy-2-methylbutanoyl-CoA. (2S,3S)-3-Hydroxy-2-methylbutanoyl-CoA <=> 2-Methylbut-2-enoyl-CoA + H2O (R04204, EC 4.2.1.17). Catalysed by enoyl-CoA hydratase: LSG25_18095.
- 2-Methylacetoacetyl-CoA => Propanoyl-CoA + Acetyl-CoA. Propanoyl-CoA + Acetyl-CoA <=> CoA + 2-Methylacetoacetyl-CoA (R00927, EC 2.3.1.16). Catalysed by acetyl-CoA acyltransferase: LSG25_17335.
- Acetyl-CoA <=> Acetoacetyl-CoA. 2 Acetyl-CoA <=> CoA + Acetoacetyl-CoA (R00238, EC 2.3.1.16, 2.3.1.9). Catalysed by acetyl-CoA C-acetyltransferase: LSG25_05975, LSG25_15295, LSG25_15385, LSG25_03175; acetyl-CoA acyltransferase: LSG25_17335.
- [Dihydrolipoyllysine-residue (2-methylpropanoyl)transferase] S-(2-methylpropanoyl)dihydrolipoyllysine => 2-Methylpropanoyl-CoA + Enzyme N6-(dihydrolipoyl)lysine. 2-Methylpropanoyl-CoA + Enzyme N6-(dihydrolipoyl)lysine <=> CoA + [Dihydrolipoyllysine-residue (2-methylpropanoyl)transferase] S-(2-methylpropanoyl)dihydrolipoyllysine (R02662, EC 2.3.1.168). Catalysed by 2-oxoisovalerate dehydrogenase E2 component (dihydrolipoyl transacylase): LSG25_01405.
- 2-Methylpropanoyl-CoA => 2-Methylprop-2-enoyl-CoA. 2-Methylpropanoyl-CoA + Acceptor <=> 2-Methylprop-2-enoyl-CoA + Reduced acceptor (R02661, EC 1.3.8.5, 1.3.8.7). Catalysed by acyl-CoA dehydrogenase: LSG25_07075, LSG25_11660, LSG25_12030, LSG25_00355, LSG25_02080; short-chain 2-methylacyl-CoA dehydrogenase: LSG25_06695.
- 2-Methylprop-2-enoyl-CoA => (S)-3-Hydroxyisobutyryl-CoA. 2-Methylprop-2-enoyl-CoA + H2O <=> (S)-3-Hydroxyisobutyryl-CoA (R04224, EC 4.2.1.17). Catalysed by enoyl-CoA hydratase: LSG25_18095.
- (S)-3-Hydroxyisobutyrate <=> (S)-Methylmalonate semialdehyde. (S)-3-Hydroxyisobutyrate + NAD+ <=> (S)-Methylmalonate semialdehyde + NADH + H+ (R05066, EC 1.1.1.31). Catalysed by 3-hydroxyisobutyrate dehydrogenase: mmsB (LSG25_02895), LSG25_20365.
- (S)-Methylmalonate semialdehyde => Methylmalonate. (S)-Methylmalonate semialdehyde + NAD+ + H2O <=> Methylmalonate + NADH + H+ (R03869, EC 1.2.1.3). Catalysed by aldehyde dehydrogenase (NAD+): LSG25_10700.
- Methylmalonate => (R)-Methylmalonyl-CoA. Methylmalonate + CoA + ATP <=> (R)-Methylmalonyl-CoA + AMP + Diphosphate (R03383, EC 6.2.1.-). Catalysed by malonyl-CoA/methylmalonyl-CoA synthetase: LSG25_07050.
- 3-Methylcrotonyl-CoA <=> 3-Hydroxyisovaleryl-CoA. 3-Hydroxyisovaleryl-CoA <=> 3-Methylcrotonyl-CoA + H2O (R04137, EC 4.2.1.17). Catalysed by enoyl-CoA hydratase: LSG25_18095.
- Acetoacetate <=> Acetoacetyl-CoA. Succinyl-CoA + Acetoacetate <=> Succinate + Acetoacetyl-CoA (R00410, EC 2.8.3.5). Catalysed by 3-oxoacid CoA-transferase subunit A: LSG25_06325; 3-oxoacid CoA-transferase subunit B: LSG25_06320.
- L-Valine <=> 3-Methyl-2-oxobutanoic acid. L-Valine + 2-Oxoglutarate <=> 3-Methyl-2-oxobutanoic acid + L-Glutamate (R01214, EC 2.6.1.42). Catalysed by branched-chain amino acid aminotransferase: LSG25_10350.
- 2-Methyl-3-oxopropanoate => Propanoyl-CoA. 2-Methyl-3-oxopropanoate + CoA + NAD+ <=> Propanoyl-CoA + CO2 + NADH + H+ (R00922, EC 1.2.1.27). Catalysed by malonate-semialdehyde dehydrogenase (acetylating) / methylmalonate-semialdehyde dehydrogenase: LSG25_06405, LSG25_07675.
- L-Isoleucine <=> (S)-3-Methyl-2-oxopentanoic acid. L-Isoleucine + 2-Oxoglutarate <=> (S)-3-Methyl-2-oxopentanoic acid + L-Glutamate (R02199, EC 2.6.1.42). Catalysed by branched-chain amino acid aminotransferase: LSG25_10350.
- L-3-Aminoisobutanoate <=> (S)-Methylmalonate semialdehyde. L-Alanine + (S)-Methylmalonate semialdehyde <=> Pyruvate + L-3-Aminoisobutanoate (R04187, EC 2.6.1.18). Catalysed by beta-alanine--pyruvate transaminase: LSG25_19235.
- L-3-Aminoisobutanoate <=> (S)-Methylmalonate semialdehyde. L-3-Aminoisobutanoate + 2-Oxoglutarate <=> (S)-Methylmalonate semialdehyde + L-Glutamate (R04188, EC 2.6.1.22). Catalysed by 4-aminobutyrate aminotransferase / (S)-3-amino-2-methylpropionate transaminase / 5-aminovalerate transaminase: gabT (LSG25_08975).
